UDP-alpha-D-glucuronate biosynthesis in Echinostoma caproni

Class: Nucleotide-sugar biosynthesis. Proteins placed by automatic annotation (unreviewed entries).

Sub-pathway: UDP-alpha-D-glucuronate from UDP-alpha-D-glucose
Step 1 of 1: UDP-glucose 6-dehydrogenase (EC 1.1.1.22). Genes: ECPE_LOCUS12382 (A0A3P8I5L6)
  UDP-alpha-D-glucose + 2 NAD(+) + H2O = UDP-alpha-D-glucuronate + 2 NADH + 3 H(+) [RHEA:23596]
